Organism: Arabis alpina
Source: PlantRegMap (part 3 of 3)
Method: promoter scan with the factor's binding motif, no further support

Genes with the motif in their promoter, continued:
AALP_AA8G072600, AALP_AA8G144500, AALP_AA7G209400, AALP_AA2G191900, AALP_AA4G197000, AALP_AA5G124400, AALP_AA1G091500, AALP_AA7G184200, AALP_AA6G330400, AALP_AA6G237000, AALP_AA3G175200, AALP_AA3G183000, AALP_AAs49271U000300, AALP_AA8G079900, AALP_AA1G242300, AALP_AA1G129000, AALP_AA6G199000, AALP_AA6G192800, AALP_AA8G075600, AALP_AA7G099600, AALP_AA1G067600, AALP_AA5G253300, AALP_AA6G348000, AALP_AAs42301U000100, AALP_AA1G124400,
AALP_AA3G007800, AALP_AA4G198700, AALP_AA4G033200, AALP_AAs40850U000100, AALP_AA2G236000, AALP_AA4G265200, AALP_AA1G184900, AALP_AA1G204400, AALP_AA7G144300, AALP_AA6G239200, AALP_AA2G114100, AALP_AA3G172600, AALP_AA4G206500, AALP_AAs71861U000100, AALP_AA6G181000, AALP_AA8G023700, AALP_AA8G484300, AALP_AA1G346000, AALP_AA5G052000, AALP_AAs50197U000100, AALP_AA3G358100, AALP_AA3G096800, AALP_AA3G023400, AALP_AA8G057000, AALP_AA1G122300,
AALP_AA8G325800, AALP_AA8G459600, AALP_AA7G267000, AALP_AA8G409500, AALP_AAs52007U000400, AALP_AA8G511500, AALP_AA5G169600, AALP_AA2G007000, AALP_AA5G257200, AALP_AA5G259200, AALP_AA3G161900, AALP_AA7G055200, AALP_AA3G036100, AALP_AA7G084300, AALP_AA4G175500, AALP_AA7G277600, AALP_AA7G004500, AALP_AA8G093700, AALP_AA5G118700, AALP_AA6G242800, AALP_AA5G203000, AALP_AA7G055600, AALP_AA7G222100, AALP_AA1G009600, AALP_AA3G279900,
AALP_AA8G024200, AALP_AA1G261100, AALP_AA3G077100, AALP_AA1G067700, AALP_AA7G099000, AALP_AA8G429900, AALP_AA1G275100, AALP_AA8G279000, AALP_AA2G135400, AALP_AA5G181600, AALP_AA7G191400, AALP_AA8G397500, AALP_AA8G321500, AALP_AA3G297800, AALP_AA8G298300, AALP_AA6G316600, AALP_AA2G143200, AALP_AA3G328500, AALP_AA8G377400, AALP_AA1G177800, AALP_AA3G226300, AALP_AA5G289900, AALP_AA1G098600, AALP_AA3G014700, AALP_AA5G085800,
AALP_AA1G074700, AALP_AA3G114400, AALP_AA1G050000, AALP_AA8G301800, AALP_AA6G098300, AALP_AA2G248600, AALP_AAs38924U000200, AALP_AA8G006200, AALP_AA7G253800, AALP_AA4G168200, AALP_AA6G101400, AALP_AA3G300500, AALP_AA4G203800, AALP_AA8G124900, AALP_AA3G073200, AALP_AA4G226100, AALP_AA2G076600, AALP_AA7G110000, AALP_AAs42556U000300, AALP_AA2G098000, AALP_AA1G175100, AALP_AA8G011600, AALP_AA8G179000, AALP_AA4G202300, AALP_AA4G099800,
AALP_AA5G186800, AALP_AA8G010600, AALP_AA5G081000, AALP_AA8G285200, AALP_AA2G059100, AALP_AA6G322100, AALP_AA5G223900, AALP_AA8G126400, AALP_AA5G168000, AALP_AA1G068900, AALP_AA6G208900, AALP_AAs50665U000600, AALP_AA2G140300, AALP_AA1G260500, AALP_AA7G250900, AALP_AA1G163800, AALP_AA6G125200, AALP_AA4G151000, AALP_AAs57304U000300, AALP_AA6G193000, AALP_AA6G250000, AALP_AA6G203300, AALP_AA8G128700, AALP_AA4G162300, AALP_AA1G317500,
AALP_AAs63106U000100, AALP_AA2G052500, AALP_AA5G268100, AALP_AA2G065600, AALP_AA3G369700, AALP_AA6G285400, AALP_AA1G069500, AALP_AA7G116000, AALP_AA1G048500, AALP_AA3G267700, AALP_AA5G093400, AALP_AA8G031700, AALP_AA3G241900, AALP_AA5G100600, AALP_AAs71746U000800, AALP_AA8G352100, AALP_AA6G118700, AALP_AA7G201000, AALP_AA4G099100, AALP_AA7G032900, AALP_AA3G031800, AALP_AA1G328000, AALP_AA6G010500, AALP_AA6G066200, AALP_AA1G299400,
AALP_AA6G003200, AALP_AA6G144700, AALP_AA5G268200, AALP_AA7G102600, AALP_AA6G234200, AALP_AA3G164800, AALP_AA6G194000, AALP_AA1G311800, AALP_AA8G244400, AALP_AA5G218500, AALP_AA7G050500, AALP_AA8G399200, AALP_AA1G033500, AALP_AA3G209200, AALP_AA6G333000, AALP_AA3G258500, AALP_AAs59427U000200, AALP_AA2G185500, AALP_AA2G131900, AALP_AA5G266200, AALP_AA7G150600, AALP_AAs44839U000100, AALP_AA6G146000, AALP_AA7G065900, AALP_AA6G100400,
AALP_AAs55026U000700, AALP_AA3G245300, AALP_AA1G179100, AALP_AAs52007U000200, AALP_AA2G201300, AALP_AA8G098000, AALP_AA3G218700, AALP_AA3G323400, AALP_AAs48891U000100, AALP_AA1G171300, AALP_AA3G145900, AALP_AA2G096900, AALP_AAs70636U000500, AALP_AA3G322200, AALP_AA5G074600, AALP_AA4G018900, AALP_AA8G486100, AALP_AA3G106600, AALP_AA6G269700, AALP_AA5G078000, AALP_AA6G154900, AALP_AA5G212200, AALP_AA5G048800, AALP_AA8G341900, AALP_AA7G193300,
AALP_AA2G214400, AALP_AA6G050400, AALP_AA3G065900, AALP_AA3G175100, AALP_AA5G169200, AALP_AA1G117400, AALP_AA4G023000, AALP_AA5G125700, AALP_AA8G225000, AALP_AA3G090900, AALP_AA7G240100, AALP_AA3G037100, AALP_AA4G099600, AALP_AA1G268500, AALP_AAs67164U000100, AALP_AA1G175400, AALP_AA7G245500, AALP_AA6G247100, AALP_AA6G131500, AALP_AA5G108200, AALP_AA3G361400, AALP_AA1G156700, AALP_AA8G322700, AALP_AA6G122600, AALP_AA3G044800,
AALP_AA3G087900, AALP_AA1G095200, AALP_AA6G288900, AALP_AA5G064600, AALP_AA1G275600, AALP_AA3G139800, AALP_AA1G005300, AALP_AA1G077800, AALP_AA1G243400, AALP_AAs73148U000200, AALP_AA4G025900, AALP_AA6G097300, AALP_AA5G137300, AALP_AA1G131900, AALP_AA7G105200, AALP_AA5G099600, AALP_AA3G337500, AALP_AA2G222500, AALP_AA2G255900, AALP_AA5G164300, AALP_AA7G158500, AALP_AA8G192900, AALP_AA5G037200, AALP_AA5G202500, AALP_AA4G136400,
AALP_AA4G006900, AALP_AA4G170500, AALP_AA3G126100, AALP_AA3G026600, AALP_AA6G275000, AALP_AA5G175000, AALP_AA1G328900, AALP_AA8G205600, AALP_AA5G160100, AALP_AA5G238800, AALP_AA6G011400, AALP_AA3G113100, AALP_AA4G038200, AALP_AA3G129200, AALP_AA8G206900, AALP_AA5G184400, AALP_AA5G141000, AALP_AA7G090600, AALP_AA3G073500, AALP_AA2G136600, AALP_AA1G110900, AALP_AA3G181400, AALP_AA2G019100, AALP_AAs48021U000200, AALP_AA6G110900,
AALP_AA7G223800, AALP_AA6G158800, AALP_AA8G367400, AALP_AA5G004900, AALP_AA1G029900, AALP_AA2G173300, AALP_AA2G190800, AALP_AA6G027500, AALP_AA3G154400, AALP_AA1G311700, AALP_AA1G165500, AALP_AA6G101100, AALP_AA8G474100, AALP_AA3G209500, AALP_AA3G160300, AALP_AAs46524U000500, AALP_AA6G224900, AALP_AA8G207600, AALP_AA1G341800, AALP_AA6G338600, AALP_AA8G282800, AALP_AA6G059600, AALP_AA2G046900, AALP_AA8G157100, AALP_AA2G054900,
AALP_AA8G321900, AALP_AA1G263500, AALP_AA8G324700, AALP_AA6G133600, AALP_AA3G220700, AALP_AAs49046U000300, AALP_AA5G287600, AALP_AA7G264000, AALP_AA8G437000, AALP_AA1G190500, AALP_AA4G157600, AALP_AAs61219U000100, AALP_AA3G074600, AALP_AA2G023400, AALP_AA5G264900, AALP_AA7G158800, AALP_AA3G266900, AALP_AAs48667U000100, AALP_AA8G435500, AALP_AA7G097400, AALP_AAs53917U000100, AALP_AA8G013700, AALP_AA5G290000, AALP_AA8G441500, AALP_AA7G207200,
AALP_AA3G268900, AALP_AA6G113000, AALP_AA5G106300, AALP_AA1G086800, AALP_AA6G109300, AALP_AA8G183200, AALP_AA1G263400, AALP_AA2G220000, AALP_AAs67539U000600, AALP_AA5G047200, AALP_AAs58011U000100, AALP_AA8G328400, AALP_AA6G111100, AALP_AA8G432800, AALP_AA7G044500, AALP_AA4G240400, AALP_AA4G228300, AALP_AA2G231800, AALP_AA1G124800, AALP_AA2G010600, AALP_AA3G036300, AALP_AA2G112900, AALP_AA7G173100, AALP_AA1G008700, AALP_AA7G073700,
AALP_AA3G343700, AALP_AA8G160000, AALP_AA6G263200, AALP_AA5G273300, AALP_AA8G126700, AALP_AA4G013300, AALP_AA6G301400, AALP_AA8G320300, AALP_AA5G110400, AALP_AA7G216500, AALP_AA6G276200, AALP_AA5G219700, AALP_AA2G125500, AALP_AAs44920U000200, AALP_AA8G131500, AALP_AA5G169800, AALP_AA7G208000, AALP_AA7G080600, AALP_AA8G374600, AALP_AA8G073000, AALP_AA2G115600, AALP_AA6G305500, AALP_AA8G031500, AALP_AA2G009200, AALP_AA8G109800,
AALP_AA3G137700, AALP_AA2G131300, AALP_AA4G149100, AALP_AA1G335000, AALP_AA6G304200, AALP_AA1G109600, AALP_AA6G016500, AALP_AA6G015200, AALP_AA7G106000, AALP_AA4G106000, AALP_AA1G013900, AALP_AA7G276500, AALP_AA6G327000, AALP_AA1G335600, AALP_AA1G253000, AALP_AA8G485700, AALP_AA1G228400, AALP_AAs44053U000200, AALP_AA6G001300, AALP_AA4G064300, AALP_AAs42556U000200, AALP_AA3G184400, AALP_AA2G073100, AALP_AA5G274300, AALP_AA5G048400,
AALP_AA3G064200, AALP_AA2G200000, AALP_AAs67875U000300, AALP_AA3G169700, AALP_AA5G274400, AALP_AA8G420400, AALP_AA2G169300, AALP_AA2G133500, AALP_AA8G096000, AALP_AAs51720U000400, AALP_AA8G077500, AALP_AAs58717U000100, AALP_AAs59400U000300, AALP_AA2G190000, AALP_AA1G095500, AALP_AA8G421500, AALP_AA3G301200, AALP_AA3G138700, AALP_AA4G131300, AALP_AAs59301U000100, AALP_AA8G314600, AALP_AA6G237200, AALP_AA8G264300, AALP_AA2G262500, AALP_AA7G060700,
AALP_AAs42246U000100, AALP_AA2G051300, AALP_AA5G224800, AALP_AA7G223000, AALP_AA8G243800, AALP_AA8G285000, AALP_AA4G180800, AALP_AA8G265800, AALP_AA8G239600, AALP_AA4G166000, AALP_AA6G192400, AALP_AA1G153500, AALP_AA8G346400, AALP_AA5G183900, AALP_AA1G246900, AALP_AA7G038000, AALP_AA6G282200, AALP_AA3G145200, AALP_AA1G051600, AALP_AA8G462200, AALP_AA4G183800, AALP_AA3G271100, AALP_AA8G099300, AALP_AA7G081900, AALP_AA1G147100,
AALP_AA3G207900, AALP_AA6G341200, AALP_AA2G022500, AALP_AA1G074600, AALP_AAs55560U000400, AALP_AA7G001700, AALP_AA8G330800, AALP_AA8G136000, AALP_AA3G309300, AALP_AAs44202U000100, AALP_AA8G289000, AALP_AA2G091800, AALP_AA8G428200, AALP_AA6G212000, AALP_AA4G207000, AALP_AA3G082200, AALP_AA8G476500, AALP_AA7G038400, AALP_AA2G058100, AALP_AA7G219600, AALP_AA3G345500, AALP_AAs48356U000300, AALP_AA8G379300, AALP_AA7G029700, AALP_AA8G359600,
AALP_AA2G132900, AALP_AA7G147500, AALP_AA4G205900, AALP_AA7G263400, AALP_AA1G003800, AALP_AA8G309700, AALP_AA3G079800, AALP_AA5G019400, AALP_AA5G087100, AALP_AA8G416500, AALP_AA3G019200, AALP_AA7G082400, AALP_AA7G054000, AALP_AA8G359800, AALP_AA7G101200, AALP_AA6G168400, AALP_AA6G348700, AALP_AA3G148800, AALP_AAs71746U000300, AALP_AA8G247500, AALP_AA8G000400, AALP_AA2G250400, AALP_AA8G298700, AALP_AA5G210500, AALP_AA8G204400,
AALP_AA2G125100, AALP_AA3G172900, AALP_AA1G082500, AALP_AA3G335000, AALP_AA7G051900, AALP_AA6G166100, AALP_AA4G002400, AALP_AA7G041000, AALP_AA7G100000, AALP_AAs74635U001200, AALP_AA2G173200, AALP_AA5G105800, AALP_AA3G207500, AALP_AA8G435300, AALP_AA3G268600, AALP_AA4G050400, AALP_AA4G027300, AALP_AA6G124300, AALP_AAs59482U000200, AALP_AA4G215600, AALP_AA8G253300, AALP_AA3G109000, AALP_AA1G056500, AALP_AA1G042400, AALP_AA1G298100,
AALP_AA3G338900, AALP_AA3G229700, AALP_AAs40983U000100, SPL6, AALP_AA7G097100, AALP_AA8G456500, AALP_AA6G243400, AALP_AA8G504900, AALP_AA6G026600, AALP_AA6G211800, AALP_AA6G324900, AALP_AA3G289000, AALP_AA1G115100, AALP_AA8G286000, AALP_AA2G005300, AALP_AA4G264400, AALP_AA4G139400, SPL2, AALP_AA7G193100, AALP_AA6G263600, AALP_AA5G229900, AALP_AA7G266900, AALP_AA8G208200, AALP_AA8G010800, AALP_AA3G072400,
AALP_AA3G085100, AALP_AA1G344300, AALP_AA8G146800, AALP_AA6G197800, AALP_AA3G196400, AALP_AA3G271700, AALP_AAs51263U000400, AALP_AA6G024500, AALP_AA4G095000, AALP_AA3G058000, AALP_AA4G127200, AALP_AA4G001700, AALP_AA5G050000, AALP_AA6G329100, AALP_AA6G213200, AALP_AA6G088900, AALP_AA1G232500, AALP_AA7G168000, AALP_AA8G441700, AALP_AA7G033200, AALP_AA2G073600, AALP_AA1G314900, AALP_AA6G205200, AALP_AAs51800U000500, AALP_AA2G000800,
AALP_AAs52881U000200, AALP_AA3G222200, AALP_AA7G054100, AALP_AA5G058000, AALP_AAs44880U000200, AALP_AA1G316000, AALP_AAs69642U000100, AALP_AA5G199800, AALP_AA6G356000, AALP_AA1G107800, AALP_AA7G005100, AALP_AA6G238700, AALP_AA8G016400, AALP_AA3G055900, AALP_AA4G264300, AALP_AA7G079500, AALP_AA5G276500, AALP_AA1G061500, AALP_AA7G268400, AALP_AA3G190100, AALP_AA8G246900, AALP_AA4G240000, AALP_AA8G146400, AALP_AA5G001400, AALP_AA6G248300,
AALP_AA2G007100, AALP_AA4G109000, AALP_AA8G126800, AALP_AA1G026800, AALP_AA1G190200, AALP_AAs53909U000100, AALP_AA4G095400, AALP_AA8G262100, AALP_AA8G272200, AALP_AAs51909U000200, AALP_AA6G233700, AALP_AA3G234000, AALP_AAs68488U000400, AALP_AA1G216600, AALP_AA3G359000, AALP_AA6G204400, AALP_AA8G452800, AALP_AA1G205500, AALP_AA7G000900, AALP_AA3G327100, AALP_AA8G455000, AALP_AA8G322400, AALP_AA6G225700, AALP_AA6G063900, AALP_AA5G099800,
AALP_AA2G040600, AALP_AA8G377600, AALP_AA8G409200, AALP_AA1G279300, AALP_AA4G070100, AALP_AA5G001600, AALP_AA5G231900, AALP_AA1G335400, AALP_AA4G011000, AALP_AA4G075200, AALP_AA4G169100, AALP_AA1G154400, AALP_AA5G132300, AALP_AA5G057300, AALP_AA6G297300, AALP_AA2G110300, AALP_AA4G125200, AALP_AA6G342500, AALP_AAs40079U000100, AALP_AA5G236500, AALP_AA5G051300, AALP_AA3G007600, AALP_AA8G092600, AALP_AA6G241300, AALP_AA6G291200,
AALP_AA6G257900, AALP_AA3G086400, AALP_AA6G255200, AALP_AA8G198100, AALP_AA2G133100, AALP_AA5G049900, AALP_AA8G252700, AALP_AA3G275400, AALP_AA3G131800, AALP_AA1G111400, AALP_AA7G137800, AALP_AA6G114100, AALP_AAs44593U000400, AALP_AA5G168700, AALP_AA7G037200, AALP_AA2G013600, AALP_AA2G077900, AALP_AA5G121500, AALP_AA8G197200, AALP_AA5G189100, AALP_AA1G170000, AALP_AAs56175U000200, AALP_AA7G243200, AALP_AA1G321300, AALP_AA1G162700,
AALP_AA3G106400, AALP_AA6G255300, AALP_AA8G214300, AALP_AA8G230900, AALP_AA8G087300, AALP_AA2G242500, AALP_AA8G478400, AALP_AA3G156200, AALP_AA8G053800, AALP_AA8G311400, AALP_AA2G057200, AALP_AA2G108900, AALP_AA1G023800, AALP_AA7G179700, AALP_AA3G090200, AALP_AA8G332700, AALP_AA6G304100, AALP_AA8G461600, AALP_AA8G350900, AALP_AA3G228600, AALP_AA1G234900, AALP_AA8G245500, AALP_AA3G206700, AALP_AA7G034600, AALP_AA4G131000,
AALP_AA6G018300, AALP_AA5G077200, AALP_AA2G241500, AALP_AA3G249900, AALP_AA5G176600, AALP_AA1G052500, AALP_AA8G114400, AALP_AA7G177600, AALP_AA4G244100, AALP_AA7G092000, AALP_AA3G248600, AALP_AA3G196700, AALP_AA1G168700, AALP_AA6G094300, AALP_AAs46504U000200, AALP_AAs59349U000100, AALP_AA5G174200, AALP_AA1G075200, AALP_AA8G515600, AALP_AA4G238400, AALP_AA2G257000, AALP_AA6G097700, AALP_AA7G116900, AALP_AA4G270900, AALP_AA4G185800,
AALP_AA3G160500, AALP_AA6G094400, EIF6, AALP_AA3G163500, AALP_AA4G014300, AALP_AA4G017200, AALP_AA7G152000, AALP_AA6G180800, AALP_AA7G225600, AALP_AAs46780U000200, AALP_AA5G136500, AALP_AA4G142400, AALP_AA3G139500, AALP_AAs65984U000100, AALP_AA1G262800, AALP_AA6G360000, AALP_AAs69848U000100, AALP_AA6G135200, AALP_AA3G167500, AALP_AA6G107800, AALP_AA4G204800, AALP_AA6G191400, AALP_AA8G223900, AALP_AA7G070200, AALP_AA5G153000,
AALP_AA6G242900, AALP_AA1G296600, AALP_AA3G311300, AALP_AA1G049800, AALP_AA2G159500, AALP_AA1G118800, AALP_AA8G024500, AALP_AA7G064600, AALP_AA4G182900, AALP_AA6G083900, AALP_AA6G143500, AALP_AA8G128500, AALP_AA5G230800, AALP_AA5G078500, AALP_AAs65178U000100, AALP_AA8G086300, AALP_AA6G324800, AALP_AA8G110900, AALP_AA3G185100, AALP_AA2G107800, AALP_AA1G314600, AALP_AA5G263500, AALP_AA8G062900, AALP_AA4G120800, AALP_AA3G026700,
AALP_AA8G161900, AALP_AA3G328600, AALP_AA8G318500, AALP_AA3G087200, AALP_AA7G173900, AALP_AA2G259200, AALP_AA4G129800, AALP_AA1G268700, AALP_AA6G026200, AALP_AA7G016800, AALP_AA5G259500, AALP_AA6G314000, AALP_AA1G162400, AALP_AA5G167300, AALP_AA4G246100, AALP_AA2G045100, AALP_AA3G024000, AALP_AA3G271200, AALP_AA7G190100, AALP_AA3G160200, AALP_AA8G181000, AALP_AA6G299600, AALP_AA7G193500, AALP_AA6G093800, AALP_AA6G022900,
AALP_AA4G053700, AALP_AA8G297100, AALP_AA8G170200, AALP_AA8G084500, AALP_AA2G177300, AALP_AA2G039100, AALP_AA5G192700, SPL14, AALP_AA4G106600, AALP_AA1G139800, AALP_AA8G111600, AALP_AAs69126U000100, AALP_AA5G208200, AALP_AA2G116200, AALP_AA6G091500, AALP_AA3G305700, AALP_AA3G316500, AALP_AA6G183500, AALP_AA6G258400, AALP_AA6G172100, AALP_AA1G240900, AALP_AA5G137900, AALP_AA3G040200, AALP_AA6G094700, AALP_AA6G360600,
AALP_AA7G037000, AALP_AA1G128300, AALP_AAs40209U000100, AALP_AA7G189800, AALP_AA8G216900, AALP_AA6G341300, AALP_AA6G189900, AALP_AA3G216400, AALP_AA4G086800, AALP_AA2G251300, AALP_AAs70065U000200, AALP_AA2G221400, AALP_AA8G210900, AALP_AA2G183400, AALP_AA6G231700, AALP_AAs68488U000300, AALP_AA5G107500, AALP_AA4G030300, AALP_AA1G110800, AALP_AA1G008000, AALP_AAs46508U000100, AALP_AA8G361700, AALP_AA1G072600, AALP_AA2G074800, AALP_AA8G464100,
AALP_AA4G087800, AALP_AA6G348300, AALP_AA2G106800, AALP_AA4G110600, AALP_AA4G164000, AALP_AA3G239600, AALP_AA6G317700, AALP_AA1G086300, AALP_AA8G084900, AALP_AA8G451500, AALP_AA5G234300, AALP_AA5G008800, AALP_AA1G301300, AALP_AA2G029400, AALP_AA8G215700, AALP_AA3G087800, AALP_AA4G204200, AALP_AAs61717U000100, AALP_AA4G014400, AALP_AAs62636U000100, AALP_AA5G252600, AALP_AA6G185600, AALP_AA6G313600, AALP_AA3G260300, AALP_AA2G008900,
AALP_AA8G434700, AALP_AA5G234700, AALP_AA4G212100, AALP_AAs50609U000200, AALP_AA7G014400, AALP_AA1G308100, AALP_AA3G286900, AALP_AA7G021700, AALP_AA6G142600, AALP_AAs60586U000100, AALP_AA4G174100, AALP_AA3G089700, AALP_AA7G243000, AALP_AA3G361300, AALP_AA7G202700, AALP_AA1G311100, AALP_AA6G309200, AALP_AA6G088200, AALP_AA1G233000, AALP_AA8G470000, AALP_AA8G326900, AALP_AA6G144300, AALP_AA8G173200, AALP_AA8G061100, AALP_AA1G163300,
AALP_AA6G150000, AALP_AA1G217000, AALP_AA8G435700, AALP_AA6G321700, AALP_AA8G320700, AALP_AA8G360100, AALP_AA8G515500, AALP_AA6G170300, AALP_AA5G162600, AALP_AA7G149900, AALP_AA7G046700, AALP_AA8G198500, AALP_AA1G147400, AALP_AA6G160700, AALP_AA8G428000, AALP_AA3G295200, AALP_AA7G221500, AALP_AA8G323900, AALP_AA1G113500, AALP_AA8G296200, AALP_AAs67539U000400, AALP_AAs68319U000100, AALP_AA8G101500, AALP_AA7G066000, AALP_AA3G059300,
AALP_AAs70921U000100, AALP_AA6G104700, AALP_AA6G265600, AALP_AAs52895U000200, AALP_AA2G179200, AALP_AA8G059600, AALP_AA8G011900, AALP_AA2G195100, AALP_AA4G018600, AALP_AA2G213400, AALP_AA5G035800, AALP_AA3G196800, AALP_AAs50914U000100, AALP_AA8G383300, AALP_AA1G301500, AALP_AA8G451600, AALP_AA5G222600, AALP_AAs59668U000200, AALP_AA3G208600, AALP_AA7G044400, AALP_AA4G038900, AALP_AA1G193200, AALP_AA3G230400, AALP_AA3G013900, AALP_AA6G052900,
AALP_AA8G154100, AALP_AA1G244700, AALP_AA3G006500, AALP_AA8G161800, AALP_AA8G199100, AALP_AA8G384300, AALP_AA3G078000, AALP_AA5G001200, AALP_AA4G167000, AALP_AAs41798U000200, AALP_AA8G471200, AALP_AA8G068900, AALP_AA5G097600, AALP_AA4G215900, AALP_AA8G257900, AALP_AA3G132900, AALP_AA7G078600, AALP_AA8G275200, AALP_AA5G089700, AALP_AA3G021700, AALP_AA5G240100, AALP_AA7G021900, AALP_AA8G303700, AALP_AA8G130600, AALP_AA5G275900,
AALP_AA1G031400, AALP_AA8G259400, AALP_AA4G046700, AALP_AA1G060700, AALP_AA5G040100, AALP_AA4G173100, AALP_AAs54771U000100, AALP_AAs70484U000200, AALP_AA2G028700, AALP_AA3G101300, AALP_AA6G254700, AALP_AA1G186800, AALP_AAs57866U000100, AALP_AA3G299800, AALP_AA1G084500, AALP_AA3G331900, AALP_AA8G217800, AALP_AAs50665U001000, AALP_AA3G295400, AALP_AA8G341500, AALP_AAs58843U000100, AALP_AA1G316900, AALP_AA5G261700, AALP_AA7G143500, AALP_AA4G249700,
AALP_AA8G013200, AALP_AA6G290300, AALP_AA6G286800, AALP_AAs65349U000100, AALP_AA2G020100, AALP_AAs39757U000300, AALP_AA3G118200, AALP_AA2G138600, AALP_AA8G230600, AALP_AA2G252100, AALP_AA8G100100, AALP_AA3G275900, AALP_AA6G102100, AALP_AA8G447900, AALP_AA6G171300, AALP_AA2G151900, AALP_AA1G277000, AALP_AA1G231400, AALP_AA3G329500, AALP_AA4G118700, AALP_AA8G137900, AALP_AA4G207100, AALP_AA6G240100, AALP_AA8G505800, AALP_AA4G201100,
AALP_AA8G300000, AALP_AA4G123600, AALP_AA5G098400, AALP_AA8G442400, AALP_AAs59482U000500, AALP_AA4G163900, AALP_AA3G040400, AALP_AA2G227400, AALP_AA6G155900, AALP_AA2G029500, AALP_AA6G104600, AALP_AA6G188700, AALP_AA2G199900, AALP_AA6G200000, AALP_AA4G097900, AALP_AA8G127700, AALP_AA6G072400, AALP_AA8G189800, AALP_AA8G139700, AALP_AA2G037900, AALP_AA4G181400, AALP_AA6G173100, AALP_AA3G262300, AALP_AA1G010100, AALP_AAs39978U000300,
AALP_AA8G201600, AALP_AAs69156U000100, AALP_AA5G140800, AALP_AA2G160700, AALP_AA6G225100, AALP_AA1G045000, AALP_AA1G230600, AALP_AAs74635U001100, AALP_AA6G351300, AALP_AA6G347000, AALP_AA4G066300, AALP_AA2G044000, AALP_AA3G258300, AALP_AA6G241000, AALP_AA6G090600, AALP_AA3G162300, AALP_AA2G156000, AALP_AA8G317600, AALP_AA8G074600, AALP_AA1G117100, AALP_AA3G003400, AALP_AA2G250800, AALP_AA3G101800, AALP_AA1G240400, AALP_AA8G477000,
AALP_AA6G035600, AALP_AA1G224600, AALP_AA8G383000, AALP_AA5G138500, AALP_AA3G144100, AALP_AA6G147400, AALP_AA4G004400, AALP_AA7G141000, AALP_AA4G009400, AALP_AA2G083900, AALP_AA8G171300, AALP_AA5G131100, AALP_AA6G307800, AALP_AA8G339700, AALP_AA2G035800, AALP_AA5G056100, AALP_AA8G038000, AALP_AA3G048800, AALP_AA4G225100, AALP_AA4G089300, AALP_AA1G305300, AALP_AA4G223500, AALP_AA6G241400, AALP_AA1G120000, AALP_AAs55566U000100,
AALP_AA4G120600, AALP_AA8G193600, AALP_AA1G197300, AALP_AA6G333500, AALP_AA1G295400, AALP_AA1G014000, AALP_AA1G313400, AALP_AA5G251700, AALP_AA5G167100, AALP_AA5G164100, AALP_AA3G079600, AALP_AA4G272300, AALP_AA6G004700, AALP_AAs51321U000600, AALP_AA6G135300, AALP_AA4G012600, AALP_AA1G271200, AALP_AA8G339900, AALP_AA3G348100, AALP_AA7G272400, AALP_AA7G179400, AALP_AA7G122200, AALP_AA8G377800, AALP_AA7G003000, AALP_AA5G111600,
AALP_AA5G044100, AALP_AA7G167900, AALP_AA5G022900, AALP_AA2G178700, AALP_AA3G289600, AALP_AA3G053800, AALP_AA8G307800, AALP_AA7G027600, AALP_AA6G087700, AALP_AAs50253U001300, AALP_AA2G058700, AALP_AA5G028100, AALP_AA2G123400, AALP_AA2G033500, AALP_AA2G052100, AALP_AA4G012400, AALP_AA1G170100, AALP_AA2G147300, AALP_AA4G016100, AALP_AA3G155300, AALP_AA8G196700, AALP_AA7G077000, AALP_AA1G188200, AALP_AA6G186700, AALP_AAs66093U000100,
AALP_AA2G034300, AALP_AA1G011400, AALP_AA1G072300, AALP_AA7G266300, AALP_AA3G118000, AALP_AA6G211100, AALP_AAs50312U000100, AALP_AA2G235700, AALP_AA2G251500, AALP_AAs51733U000100, AALP_AA5G036700, AALP_AA8G302100, AALP_AA7G120800, AALP_AA1G094700, AALP_AA2G236300, AALP_AA4G066900, AALP_AA6G285300, AALP_AA2G102200, AALP_AA3G155400, AALP_AA5G076800, AALP_AA4G110300, AALP_AAs40079U000200, AALP_AA8G083400, AALP_AA2G234000, AALP_AA6G058400,
AALP_AA2G180500, AALP_AA6G014700, AALP_AA4G256600, AALP_AA4G028900, AALP_AA5G170500, AALP_AA2G110000, AALP_AA4G230600, AALP_AA6G082800, AALP_AA4G133600, AALP_AA7G229700, AALP_AA8G209700, AALP_AA4G262600, AALP_AA4G054100, AALP_AA3G271400, AALP_AA1G183100, AALP_AA4G083000, AALP_AA2G205800, AALP_AA4G202800, AALP_AA1G063400, AALP_AA2G030900, AALP_AA1G090100, AALP_AAs56228U000100, AALP_AA5G152600, AALP_AA1G126700, AALP_AA8G342400,
AALP_AA8G323700, AALP_AA6G101000, AALP_AA3G228000, AALP_AA3G114900, AALP_AA8G239700

Regulon: AALP_AA5G126000 targets
